Lipoprotein biosynthesis (diacylglyceryl transfer) in Clostridium thermopalmarium DSM 5974

Class: Protein modification. Proteins placed by automatic annotation (unreviewed entries).

Member: phosphatidylglycerol--prolipoprotein diacylglyceryl transferase (EC 2.5.1.145). Genes: lgt_2 (CPAL_24170, A0A2T0ALY6), lgt_1 (CPAL_23620, A0A2T0AM31)
  L-cysteinyl-[prolipoprotein] + a 1,2-diacyl-sn-glycero-3-phospho-(1'-sn-glycerol) = an S-1,2-diacyl-sn-glyceryl-L-cysteinyl-[prolipoprotein] + sn-glycerol 1-phosphate + H(+) [RHEA:56712]
